Organism: Microbacterium schleiferi. Proteins placed by automatic annotation (unreviewed entries).

Member: aconitate hydratase (EC 4.2.1.3). Genes: IT882_07835 (A0A7S8N0N9)
  citrate = D-threo-isocitrate [RHEA:10336]
Member: methylisocitrate lyase (EC 4.1.3.30). Genes: prpB (IT882_14430, A0A7S8MXS8)
  (2S,3R)-3-hydroxybutane-1,2,3-tricarboxylate = pyruvate + succinate [RHEA:16809]
Member: 3-isopropylmalate dehydratase (EC 4.2.1.33). Genes: leuC (IT882_09310, A0A7S8RGI0)
  (2R,3S)-3-isopropylmalate = (2S)-2-isopropylmalate [RHEA:32287]

Pathway: propanoate degradation (organic acid metabolism) in Microbacterium schleiferi.
